Organism: Massilia polaris. Proteins placed by automatic annotation (unreviewed entries).

Sub-pathway: glycine from L-serine
Step 1 of 1: glycine hydroxymethyltransferase (EC 2.1.2.1). Genes: glyA (HHL21_14225, A0A848HLZ1)
  (6R)-5,10-methylene-5,6,7,8-tetrahydrofolate + glycine + H2O = (6S)-5,6,7,8-tetrahydrofolate + L-serine [RHEA:15481]

Pathway: glycine biosynthesis (amino-acid biosynthesis) in Massilia polaris.
